Aromatic Compounds Degradation, B Ketoadipate pathway in Anaeromyxobacter dehalogenans 2CP 1
Subsystem of EMBL GEMs Anaeromyxobacter dehalogenans 2CP 1, a genome-scale metabolic model of Anaeromyxobacter dehalogenans 2CP 1. It holds 4 reactions and 1 gene.
The model file names no subsystems; reactions are grouped by the subsystem or pathway that their identifiers have in BiGG, VMH, KEGG or MetaCyc, so a group may be only a fragment of its pathway.

reaction | equation | compartment | EC | gene rule | PMID
3-oxoadipate enol-lactone hydrolase | H2O + 5-Oxo-4,5-dihydrofuran-2-acetate => H+ + 3-Oxoadipate | cytosol | 3.1.1.24 | WP_015935036.1 | -
3-oxoadipate CoA-transferase | Succinyl-CoA + 3-Oxoadipate => 3-Oxoadipyl-CoA + Succinate | cytosol | 2.8.3.6 | - | -
Protocatechuate 3 4 dioxygenase | O2 + 3,4-Dihydroxybenzoate => 2 H+ + Cis,cis-Butadiene-1,2,4-tricarboxylate | cytosol | 1.13.11.3 | - | -
MUCCY kt | H+ + Cis,cis-Butadiene-1,2,4-tricarboxylate => 4-Carboxymuconolactone | cytosol | 5.5.1.2 | - | -